Flavin biosynthesis

Organism: Olea europaea
Source: Plant Reactome R-OEU-1119379; GO: FAD biosynthetic process (GO:0006747)

Inferred computationally, by protein orthology, from the curated rice pathway; names of forms and residue numbers follow that pathway's proteins.

Part of: Cofactor biosyntheses

Steps in order:

Step 1. GTP cyclohydrolase II
Reaction: 3 H2O + GTP → 2,5-diamino-6-(ribosylamino)-4-(3H)-pyrimidinone 5'-phosphate + PPi + HCOOH
Compartment: cytosol
Enzyme or catalyst: GTP cyclohydrolase II, GTP cyclohydrolase II activity (EC 3.5.4.25)
Where:
  2,5-diamino-6-(ribosylamino)-4-(3H)-pyrimidinone 5'-phosphate = 2,5-diamino-4-hydroxy-6-(5-phosphoribosylamino)pyrimidine
  HCOOH = formate
  GTP cyclohydrolase II = any of Homologues of riboflavin biosynthesis protein ribAB (LOC_OS02G36340.1), OE9A040753
  Homologues of riboflavin biosynthesis protein ribAB (LOC_OS02G36340.1) = any of OE9A072967, OE9A002260, OE9A029029, OE9A008641
Next: step 2

Step 2. diaminohydroxyphosphoribosylaminopyrimidine deaminase
Reaction: 2,5-diamino-6-(ribosylamino)-4-(3H)-pyrimidinone 5'-phosphate + H2O → 5-amino-6-(5'-phosphoribosylamino)uracil + NH3
Compartment: cytosol
Enzyme or catalyst: OE9A074514, diaminohydroxyphosphoribosylaminopyrimidine deaminase activity (EC 3.5.4.26)
Where:
  5-amino-6-(5'-phosphoribosylamino)uracil = 5-amino-6-(5-phospho-beta-D-ribosylamino)uracil
Next: step 3

Step 3. 5-amino-6-(5-phosphoribosylamino)uracil reductase
Reaction: 5-amino-6-(5'-phosphoribosylamino)uracil + NADPH + H+ → 5-amino-6-(5'-phosphoribitylamino)uracil + NADP+
Compartment: cytosol
Enzyme or catalyst: OE9A074514, 5-amino-6-(5-phosphoribosylamino)uracil reductase activity (EC 1.1.1.193)
Where:
  5-amino-6-(5'-phosphoribitylamino)uracil = 5-amino-6-(5-phospho-D-ribitylamino)uracil

Step 4. riboflavin synthase
Reaction: 6,7-dimethyl-8-(1-D-ribityl)lumazine → 5-amino-6-ribitylamino-2,4(1H,3H)-pyrimidinedione + RIB
Compartment: cytosol
Enzyme or catalyst: OE9A119681, riboflavin synthase activity (EC 2.5.1.9)
Where:
  5-amino-6-ribitylamino-2,4(1H,3H)-pyrimidinedione = 5-amino-6-(D-ribitylamino)uracil
  RIB = riboflavin(1-)
Next: step 5

Step 5. riboflavin kinase
Reaction: RIB + ATP → FMN + ADP
Compartment: cytosol
Enzyme or catalyst: riboflavin kinase, riboflavin kinase activity (EC 2.7.1.26)
Where:
  riboflavin kinase = any of OE9A051712, OE9A103097
Next: step 6

Step 6. FAD synthetase
Reaction: FMN + ATP → FAD + PPi
Compartment: cytosol
Enzyme or catalyst: OE9A103097, FMN adenylyltransferase activity (EC 2.7.7.2)

Members (9): OE9A002260, OE9A008641, OE9A029029, OE9A040753, OE9A051712, OE9A072967, OE9A074514, OE9A103097, OE9A119681